Acyl-CoA synthetase pathway

Organism: Zea mays
Source: Plant Reactome R-ZMA-1119623

Inferred computationally, by protein orthology, from the curated rice pathway; names of forms and residue numbers follow that pathway's proteins.

Part of: Fatty acid and lipid metabolism

Steps:

Reaction 1: a fatty acid+coenzyme A+ATP->a fatty acyl CoA+diphosphate+AMP
Inputs: a fatty acid + CoA-SH + ATP
Outputs: FACoA + PPi + AMP
Location: cytosol
Catalyst: Long-chain-fatty-acid--CoA ligase., long-chain fatty acid-CoA ligase activity (EC 6.2.1.3)
Where:
  a fatty acid = fatty acid
  CoA-SH = coenzyme A(4-)
  FACoA = fatty acyl-CoA(4-)
  Long-chain-fatty-acid--CoA ligase. = any of LOC103640823, Homologues of Long-chain-fatty-acid--CoA ligase (LOC_OS05G25310.1)
  Homologues of Long-chain-fatty-acid--CoA ligase (LOC_OS05G25310.1) = any of LOC100285568, LOC100304373

Genes (3): LOC100285568, LOC100304373, LOC103640823